Organism: Haematobacter genomosp. 1. Proteins placed by automatic annotation (unreviewed entries).

Member: tRNA (guanine(46)-N(7))-methyltransferase (EC 2.1.1.33). Genes: trmB (CDV49_19215, A0A212A6P5)
  guanosine(46) in tRNA + S-adenosyl-L-methionine = N(7)-methylguanosine(46) in tRNA + S-adenosyl-L-homocysteine [RHEA:42708]

Pathway: N(7)-methylguanine-tRNA biosynthesis (trna modification) in Haematobacter genomosp. 1.
